One subsystem of EMBL GEMs Hyphomicrobium facile DSM 1565, a genome-scale metabolic model of Hyphomicrobium facile DSM 1565: 17 reactions and 3 genes.
The model file names no subsystems; reactions are grouped by the subsystem or pathway that their identifiers have in BiGG, VMH, KEGG or MetaCyc, so a group may be only a fragment of its pathway.

1. 3,4DHBZt2
   3,4-Dihydroxybenzoate [extracellular space] ⇌ 3,4-Dihydroxybenzoate [periplasm]

2. 3OXOADPt LPAREN ex RPAREN
   3-Oxoadipate [extracellular space] ⇌ 3-Oxoadipate [periplasm]

3. 4-Hydroxybenzoate transport (extracellular)
   4-Hydroxybenzoate [extracellular space] ⇌ 4-Hydroxybenzoate [periplasm]
   Genes: WP_092865049.1 or WP_092868305.1

4. Benzoate transport via diffusion (extracellular to periplasm)
   Benzoate [extracellular space] ⇌ Benzoate [periplasm]
   Genes: WP_092865049.1 or WP_092868305.1

5. Cromate transport via diffusion (extracellular to periplasm)
   Chromate [extracellular space] ⇌ Chromate [periplasm]
   Genes: WP_092865049.1 or WP_092868305.1

6. Fatty acid (dodecanoate) transport via facilitated irreversible diffusion (extracellular to periplasm)
   Dodecanoate (n-C12:0) [extracellular space] → Dodecanoate (n-C12:0) [periplasm]
   Genes: WP_092869272.1

7. Fe-enterobactin transport via ton system (extracellular)
   Fe-enterobactin [extracellular space] + H+ [periplasm] → H+ [cytosol] + Fe-enterobactin [periplasm]

8. Guanine transport via diffusion (extracellular to periplasm)
   Guanine [extracellular space] ⇌ Guanine [periplasm]
   Genes: WP_092865049.1 or WP_092868305.1

9. Hexadecanoate transport via facilitated irreversible diffusion (extracellular to periplasm)
   Hexadecanoate (n-C16:0) [extracellular space] → Hexadecanoate (n-C16:0) [periplasm]
   Genes: WP_092869272.1

10. Hexadecenoate transport via facilitated irreversible diffusion (extracellular to periplasm)
   Hexadecenoate (n-C16:1) [extracellular space] → Hexadecenoate (n-C16:1) [periplasm]
   Genes: WP_092869272.1

11. 4-hydroxyphenylacetate transport via diffusion (extracellular to periplasm)
   4-Hydroxyphenylacetate [extracellular space] ⇌ 4-Hydroxyphenylacetate [periplasm]

12. Isobutyrate transport via diffusion (extracellular to periplasm)
   Isobutyrate [extracellular space] ⇌ Isobutyrate [periplasm]
   Genes: WP_092865049.1 or WP_092868305.1

13. KDO(2)-lipid IV A transport via vector (periplasm to extracellular)
   KDO(2)-lipid IV(A) [periplasm] → KDO(2)-lipid IV(A) [extracellular space]

14. Octadecanoate transport via facilitated irreversible diffusion (extracellular to periplasm)
   Octadecanoate (n-C18:0) [extracellular space] → Octadecanoate (n-C18:0) [periplasm]
   Genes: WP_092869272.1

15. Octadecenoate (n-C18:1) transport via facilitated irreversible diffusion (extracellular to periplasm)
   Octadecenoate (n-C18:1) [extracellular space] → Octadecenoate (n-C18:1) [periplasm]
   Genes: WP_092869272.1

16. Tetradecanoate transport via facilitated irreversible diffusion (extracellular to periplasm)
   Tetradecanoate (n-C14:0) [extracellular space] → Tetradecanoate (n-C14:0) [periplasm]
   Genes: WP_092869272.1

17. Tetradecenoate transport via facilitated irreversible diffusion (extracellular to periplasm)
   Tetradecenoate (n-C14:1) [extracellular space] → Tetradecenoate (n-C14:1) [periplasm]
   Genes: WP_092869272.1

Genes: WP_092865049.1, WP_092868305.1, WP_092869272.1

Subsystem: Transport, Outer Membrane